Pathway: Aminoacyl-tRNA biosynthesis - Pimephales promelas (fathead minnow)
KEGG pathway pprm00970
Organism: Pimephales promelas (fathead minnow) (Eukaryotes > Animals > Fishes > Cypriniformes)
Genes are placed on KEGG's reference pathway by orthology. The organism may not use every step.
Class: Genetic Information Processing > Translation

## Reactions
L-Tyrosine => L-Tyrosyl-tRNA(Tyr). ATP + L-Tyrosine + tRNA(Tyr) <=> AMP + Diphosphate + L-Tyrosyl-tRNA(Tyr) (R02918, EC 6.1.1.1). Catalysed by tyrosyl-tRNA synthetase: yars2 (120460408), yars1 (120485132).
L-Alanine => L-Alanyl-tRNA. ATP + L-Alanine + tRNA(Ala) <=> AMP + Diphosphate + L-Alanyl-tRNA (R03038, EC 6.1.1.7). Catalysed by alanyl-tRNA synthetase: 120493789, aars2 (120495378).
L-Arginine => L-Arginyl-tRNA(Arg). ATP + L-Arginine + tRNA(Arg) <=> AMP + Diphosphate + L-Arginyl-tRNA(Arg) (R03646, EC 6.1.1.19). Catalysed by arginyl-tRNA synthetase: rars2 (120475501), rars1 (120477497).
L-Asparagine => L-Asparaginyl-tRNA(Asn). ATP + L-Asparagine + tRNA(Asn) <=> AMP + Diphosphate + L-Asparaginyl-tRNA(Asn) (R03648, EC 6.1.1.22). Catalysed by asparaginyl-tRNA synthetase: nars1 (120464419), 120478957, nars2 (120483485).
L-Asparaginyl-tRNA(Asn) => L-Aspartyl-tRNA(Asn). L-Asparaginyl-tRNA(Asn) + L-Glutamate + Orthophosphate + ADP <=> L-Aspartyl-tRNA(Asn) + L-Glutamine + ATP + H2O (R04212, EC 6.3.5.6). Catalysed by aspartyl-tRNA(Asn)/glutamyl-tRNA(Gln) amidotransferase subunit A: qrsl1 (120494996); aspartyl-tRNA(Asn)/glutamyl-tRNA(Gln) amidotransferase subunit B: gatb (120494576); aspartyl-tRNA(Asn)/glutamyl-tRNA(Gln) amidotransferase subunit C: gatc (120469540).
L-Cysteine => L-Cysteinyl-tRNA(Cys). ATP + L-Cysteine + tRNA(Cys) <=> AMP + Diphosphate + L-Cysteinyl-tRNA(Cys) (R03650, EC 6.1.1.16). Catalysed by cysteinyl-tRNA synthetase: cars1 (120475984), cars2 (120495339).
L-Glutamine => Glutaminyl-tRNA. ATP + L-Glutamine + tRNA(Gln) <=> AMP + Diphosphate + Glutaminyl-tRNA (R03652, EC 6.1.1.18). Catalysed by glutaminyl-tRNA synthetase: qars1 (120483383).
Glutaminyl-tRNA => L-Glutamyl-tRNA(Gln). Glutaminyl-tRNA + L-Glutamate + Orthophosphate + ADP <=> L-Glutamyl-tRNA(Gln) + L-Glutamine + ATP + H2O (R03905, EC 6.3.5.7). Catalysed by aspartyl-tRNA(Asn)/glutamyl-tRNA(Gln) amidotransferase subunit A: qrsl1; aspartyl-tRNA(Asn)/glutamyl-tRNA(Gln) amidotransferase subunit B: gatb; aspartyl-tRNA(Asn)/glutamyl-tRNA(Gln) amidotransferase subunit C: gatc.
Glycine => Glycyl-tRNA(Gly). ATP + Glycine + tRNA(Gly) <=> AMP + Diphosphate + Glycyl-tRNA(Gly) (R03654, EC 6.1.1.14). Catalysed by glycyl-tRNA synthetase: gars1 (120476035).
L-Histidine => L-Histidyl-tRNA(His). ATP + L-Histidine + tRNA(His) <=> AMP + Diphosphate + L-Histidyl-tRNA(His) (R03655, EC 6.1.1.21). Catalysed by histidyl-tRNA synthetase: hars (120460970).
L-Isoleucine => L-Isoleucyl-tRNA(Ile). ATP + L-Isoleucine + tRNA(Ile) <=> AMP + Diphosphate + L-Isoleucyl-tRNA(Ile) (R03656, EC 6.1.1.5). Catalysed by isoleucyl-tRNA synthetase: iars1 (120460706), iars2 (120494770).
L-Leucine => L-Leucyl-tRNA. ATP + L-Leucine + tRNA(Leu) <=> AMP + Diphosphate + L-Leucyl-tRNA (R03657, EC 6.1.1.4). Catalysed by leucyl-tRNA synthetase: lars1b (120461912), lars2 (120462674).
L-Lysine => L-Lysyl-tRNA. ATP + L-Lysine + tRNA(Lys) <=> AMP + Diphosphate + L-Lysyl-tRNA (R03658, EC 6.1.1.6). Catalysed by lysyl-tRNA synthetase, class II: kars1 (120492667).
L-Methionine => L-Methionyl-tRNA. ATP + L-Methionine + tRNA(Met) <=> AMP + Diphosphate + L-Methionyl-tRNA (R03659, EC 6.1.1.10). Catalysed by methionyl-tRNA synthetase: mars2 (120460634), mars1 (120491730).
L-Methionyl-tRNA + 10-Formyltetrahydrofolate <=> Tetrahydrofolate + N-Formylmethionyl-tRNA (R03940, EC 2.1.2.9). Catalysed by methionyl-tRNA formyltransferase: mtfmt (120464774).
L-Phenylalanine => L-Phenylalanyl-tRNA(Phe). ATP + L-Phenylalanine + tRNA(Phe) <=> AMP + Diphosphate + L-Phenylalanyl-tRNA(Phe) (R03660, EC 6.1.1.20). Catalysed by phenylalanyl-tRNA synthetase alpha chain: farsa (120473091), fars2 (120492316); phenylalanyl-tRNA synthetase beta chain: farsb (120483569).
L-Proline => L-Prolyl-tRNA(Pro). ATP + L-Proline + tRNA(Pro) <=> AMP + Diphosphate + L-Prolyl-tRNA(Pro) (R03661, EC 6.1.1.15). Catalysed by prolyl-tRNA synthetase: pars2 (120493009); bifunctional glutamyl/prolyl-tRNA synthetase: eprs1 (120476107).
L-Serine => L-Seryl-tRNA(Ser). ATP + L-Serine + tRNA(Ser) <=> AMP + Diphosphate + L-Seryl-tRNA(Ser) (R03662, EC 6.1.1.11). Catalysed by seryl-tRNA synthetase: sars1 (120463541), sars2 (120478845).
L-Threonine => L-Threonyl-tRNA(Thr). ATP + L-Threonine + tRNA(Thr) <=> AMP + Diphosphate + L-Threonyl-tRNA(Thr) (R03663, EC 6.1.1.3). Catalysed by threonyl-tRNA synthetase: tars1 (120461690), tars2 (120471761), tars3 (120481949).
L-Tryptophan => L-Tryptophanyl-tRNA(Trp). ATP + L-Tryptophan + tRNA(Trp) <=> AMP + Diphosphate + L-Tryptophanyl-tRNA(Trp) (R03664, EC 6.1.1.2). Catalysed by tryptophanyl-tRNA synthetase: wars2 (120467249), wars1 (120477697).
L-Valine => L-Valyl-tRNA(Val). ATP + L-Valine + tRNA(Val) <=> AMP + Diphosphate + L-Valyl-tRNA(Val) (R03665, EC 6.1.1.9). Catalysed by valyl-tRNA synthetase: vars1 (120484578), vars2 (120485068).
L-Aspartate => L-Aspartyl-tRNA(Asp). tRNA(Asp) + L-Aspartate + ATP <=> L-Aspartyl-tRNA(Asp) + Diphosphate + AMP (R05577, EC 6.1.1.12). Catalysed by aspartyl-tRNA synthetase: dars2 (120465125); aspartyl-tRNA synthetase: dars1 (120467039).
L-Glutamate => L-Glutamyl-tRNA(Glu). tRNA(Glu) + L-Glutamate + ATP <=> L-Glutamyl-tRNA(Glu) + Diphosphate + AMP (R05578, EC 6.1.1.17). Catalysed by glutamyl-tRNA synthetase: ears2 (120486183); bifunctional glutamyl/prolyl-tRNA synthetase: eprs1.
L-Serine => L-Seryl-tRNA(Sec). ATP + L-Serine + tRNA(Sec) <=> AMP + Diphosphate + L-Seryl-tRNA(Sec) (R08218, EC 6.1.1.11). Catalysed by seryl-tRNA synthetase: sars1, sars2.
L-Seryl-tRNA(Sec) => O-Phosphoseryl-tRNA(Sec). L-Seryl-tRNA(Sec) + ATP <=> O-Phosphoseryl-tRNA(Sec) + ADP (R08223, EC 2.7.1.164). Catalysed by O-phosphoseryl-tRNA(Sec) kinase: pstk (120487124).
O-Phosphoseryl-tRNA(Sec) => L-Selenocysteinyl-tRNA(Sec). O-Phosphoseryl-tRNA(Sec) + Selenophosphoric acid + H2O <=> L-Selenocysteinyl-tRNA(Sec) + 2 Orthophosphate (R08224, EC 2.9.1.2). Catalysed by O-phospho-L-seryl-tRNASec:L-selenocysteinyl-tRNA synthase: sepsecs (120477414).

## Other genes on the map
APY78_gt08 (26048338): tRNA Ala [K14218]
APY78_gt16 (26048324): tRNA Arg [K14219]
APY78_gt09 (26048339): tRNA Asn [K14220]
APY78_gt13 (26048343): tRNA Asp [K14221]
APY78_gt10 (26048340): tRNA Cys [K14222]
APY78_gt05 (26048335): tRNA Gln [K14223]
APY78_gt20 (26048328): tRNA Glu [K14224]
APY78_gt15 (26048323): tRNA Gly [K14225]
APY78_gt17 (26048326): tRNA His [K14226]
APY78_gt04 (26048317): tRNA Ile [K14227]
APY78_gt06 (26048336): tRNA Met [K14230]
APY78_gt01 (26048353): tRNA Phe [K14231]
APY78_gt22 (26048352): tRNA Pro [K14232]
APY78_gt12 (26048319): tRNA Ser [K14233]
APY78_gt21 (26048329): tRNA Thr [K14234]
APY78_gt07 (26048318): tRNA Trp [K14235]
APY78_gt11 (26048341): tRNA Tyr [K14236]
